Biotin biosynthesis in Providencia sneebia DSM 19967

Class: Cofactor biosynthesis. Proteins placed by automatic annotation (unreviewed entries).

Sub-pathway: 7,8-diaminononanoate from 8-amino-7-oxononanoate (SAM route)
Step 1 of 1: adenosylmethionine--8-amino-7-oxononanoate transaminase (EC 2.6.1.62). Genes: bioA (OO7_06194, K8WCK3)
  (8S)-8-amino-7-oxononanoate + S-adenosyl-L-methionine = S-adenosyl-4-methylsulfanyl-2-oxobutanoate + (7R,8S)-7,8-diammoniononanoate [RHEA:16861]

Sub-pathway: biotin from 7,8-diaminononanoate
Step 1 of 2: dethiobiotin synthase (EC 6.3.3.3). Genes: bioD (OO7_09527, K8W6C4), bioD (OO7_06214, K8WCD8)
  (7R,8S)-7,8-diammoniononanoate + CO2 + ATP = (4R,5S)-dethiobiotin + ADP + phosphate + 3 H(+) [RHEA:15805]
Step 2 of 2: biotin synthase (EC 2.8.1.6). Genes: bioB (OO7_06199, K8WQ68)
  (4R,5S)-dethiobiotin + (sulfur carrier)-SH + 2 reduced [2Fe-2S]-[ferredoxin] + 2 S-adenosyl-L-methionine = (sulfur carrier)-H + biotin + 2 5'-deoxyadenosine + 2 L-methionine + 2 oxidized [2Fe-2S]-[ferredoxin] [RHEA:22060]

Not placed at a step:
Member: enoyl-[acyl-carrier-protein] reductase (NADH) (EC 1.3.1.9). Genes: OO7_08515 (K8W9W0)
  a 2,3-saturated acyl-[ACP] + NAD(+) = a (2E)-enoyl-[ACP] + NADH + H(+) [RHEA:10240]
Member: malonyl-[acyl-carrier protein] O-methyltransferase (EC 2.1.1.197). Genes: bioC (OO7_06209, K8WLD3)
  malonyl-[ACP] + S-adenosyl-L-methionine = malonyl-[ACP] methyl ester + S-adenosyl-L-homocysteine [RHEA:17105]
Member: 8-amino-7-oxononanoate synthase (EC 2.3.1.47). Genes: bioF (OO7_06204, K8WED6)
  6-carboxyhexanoyl-[ACP] + L-alanine + H(+) = (8S)-8-amino-7-oxononanoate + holo-[ACP] + CO2 [RHEA:42288]
Member: pimeloyl-[acyl-carrier protein] methyl ester esterase (EC 3.1.1.85). Genes: bioH (OO7_02576, K8WK11)
  6-carboxyhexanoyl-[ACP] methyl ester + H2O = 6-carboxyhexanoyl-[ACP] + methanol + H(+) [RHEA:42700]
